Organism: Saccharomyces cerevisiae

Inferred computationally, by protein orthology, from the curated human pathway; names of forms and residue numbers follow that pathway's proteins.

Steps (the source gives no order):

1. SLC30A10 transports Mn2+ from cytosol to extracellular region
Reaction: Mn2+ [cytosol] + Ca2+ [extracellular region] → Mn2+ [extracellular region] + Ca2+ [cytosol]
Enzyme or catalyst: Homologues of SLC30A10 [plasma membrane], manganese ion transmembrane transporter activity
Where:
  Homologues of SLC30A10 = any of ZRC1(1-485), COT1
PMID: 30755481, 22341971, 22341972, 25319704

2. SLC31A1 transports Cu1+ from extracellular region to cytosol
Reaction: Cu1+ [extracellular region] → Cu1+ [cytosol]
Enzyme or catalyst: CTR2 [plasma membrane], copper ion transmembrane transporter activity
Where:
  Cu1+ = copper(1+)
PMID: 11734551, 9207117, 40414313, 17211682

Members (sub-pathways included) (7): COT1, CTR2, ECM27, MSC2, NHX1, YKE4, ZRC1

Pathway: Metal ion SLC transporters
Reactome R-SCE-425410; GO: metal ion transport (GO:0030001)

Part of: SLC-mediated transmembrane transport
Contains the pathways:
- Sodium/Proton exchangers
- Zinc transporters
- Sodium/Calcium exchangers

PMID: 14530973, 18690016, 19164095, 16908340, 15157936, 17439925, 12827356, 16720382, 12845533, 17374385, 12836025, 16675045, 12734757, 17215883, 16825786, 12748861